Sulfur metabolism in Gouania willdenowi

Class: Energy metabolism. Proteins placed by automatic annotation (unreviewed entries).

Member: sulfite oxidase (EC 1.8.3.1). Genes: suox (A0A8C5HGU2)
  sulfite + O2 + H2O = sulfate + H2O2 [RHEA:24600]
